Protein lipoylation via endogenous pathway in Cysteiniphilum litorale

Class: Protein modification. Proteins placed by automatic annotation (unreviewed entries).

Sub-pathway: protein N(6)-(lipoyl)lysine from octanoyl-[acyl-carrier-protein]
Step 1 of 2: lipoyl(octanoyl) transferase (EC 2.3.1.181). Genes: lipB (GCM10010995_09320, A0A8J2Z424)
  octanoyl-[ACP] + L-lysyl-[protein] = N(6)-octanoyl-L-lysyl-[protein] + holo-[ACP] + H(+) [RHEA:17665]
Step 2 of 2: lipoyl synthase (EC 2.8.1.8). Genes: lipA (GCM10010995_02780, A0A8J2Z293)
  [[Fe-S] cluster scaffold protein carrying a second [4Fe-4S](2+) cluster] + N(6)-octanoyl-L-lysyl-[protein] + 2 oxidized [2Fe-2S]-[ferredoxin] + 2 S-adenosyl-L-methionine + 4 H(+) = [[Fe-S] cluster scaffold protein] + N(6)-[(R)-dihydrolipoyl]-L-lysyl-[protein] + 4 Fe(3+) + 2 hydrogen sulfide + 2 5'-deoxyadenosine + 2 L-methionine + 2 reduced [2Fe-2S]-[ferredoxin] [RHEA:16585]
